# Drug metabolism - other enzymes - Pan troglodytes (chimpanzee)
KEGG pathway ptr00983
Organism: Pan troglodytes (chimpanzee) (Eukaryotes > Animals > Mammals > Primates)
Genes are placed on KEGG's reference pathway by orthology. The organism may not use every step.
Class: Metabolism > Xenobiotics biodegradation and metabolism

Reactions:
- Capecitabine (JAN/USP/INN) => 5'-Deoxy-5-fluorocytidine. Capecitabine + H2O <=> 5'-Deoxy-5-fluorocytidine + 1-Pentanol + CO2 (R08220, EC 3.1.1.1). Catalysed by carboxylesterase 1: 750059, 747009; carboxylesterase 2: CES2 (740768), 467996.
- 5'-Deoxy-5-fluorocytidine => Doxifluridine (JP19/INN). 5'-Deoxy-5-fluorocytidine + H2O <=> 5'-Deoxy-5-fluorouridine + Ammonia (R08221, EC 3.5.4.5). Catalysed by cytidine deaminase: CDA (744046).
- Doxifluridine (JP19/INN) => Fluorouracil (JP19/USP/INN). 5'-Deoxy-5-fluorouridine + Orthophosphate <=> 5-FU + 5-Deoxyribose-1-phosphate (R08222, EC 2.4.2.4). Catalysed by thymidine phosphorylase: TYMP (458941).
- Fluorouracil (JP19/USP/INN) => 5,6-Dihydro-5-fluorouracil. 5-FU + NADPH + H+ <=> 5,6-Dihydro-5-fluorouracil + NADP+ (R08226, EC 1.3.1.2). Catalysed by dihydropyrimidine dehydrogenase (NADP+): DPYD (457047).
- 5,6-Dihydro-5-fluorouracil => alpha-Fluoro-beta-ureidopropionic acid. 5,6-Dihydro-5-fluorouracil + H2O <=> alpha-Fluoro-beta-ureidopropionic acid (R08227, EC 3.5.2.2). Catalysed by dihydropyrimidinase: DPYS (464330).
- alpha-Fluoro-beta-ureidopropionic acid => alpha-Fluoro-beta-alanine. alpha-Fluoro-beta-ureidopropionic acid + H2O <=> alpha-Fluoro-beta-alanine + CO2 + Ammonia (R08228, EC 3.5.1.6). Catalysed by beta-ureidopropionase: UPB1 (747532).
- Fluorouracil (JP19/USP/INN) <=> 5-Fluorouridine. 5-FU + alpha-D-Ribose 1-phosphate <=> 5-Fluorouridine + Orthophosphate (R08229, EC 2.4.2.3). Catalysed by uridine phosphorylase: UPP2 (470566), UPP1 (472361).
- 5-Fluorouridine => 5-Fluorouridine monophosphate. 5-Fluorouridine + ATP <=> 5-Fluorouridine monophosphate + ADP (R08232, EC 2.7.1.48). Catalysed by uridine kinase: UCK2 (748077), UCKL1 (458424), UCK1 (745004).
- 5-Fluorouridine monophosphate => 5-Fluorouridine diphosphate. ATP + 5-Fluorouridine monophosphate <=> ADP + 5-Fluorouridine diphosphate (R11891, EC 2.7.4.14). Catalysed by UMP-CMP kinase: CMPK1 (456837).
- 5-Fluorouridine diphosphate => 5-Fluorodeoxyuridine diphosphate. 5-Fluorodeoxyuridine diphosphate + Thioredoxin disulfide + H2O <=> 5-Fluorouridine diphosphate + Thioredoxin (R11893, EC 1.17.4.1). Catalysed by ribonucleoside-diphosphate reductase subunit M1: RRM1 (450974); ribonucleoside-diphosphate reductase subunit M2: RRM2B (472832), RRM2 (459024).
- 5-Fluorodeoxyuridine diphosphate => 5-Fluorodeoxyuridine triphosphate. ATP + 5-Fluorodeoxyuridine diphosphate <=> ADP + 5-Fluorodeoxyuridine triphosphate (R11895, EC 2.7.4.6). Catalysed by nucleoside-diphosphate kinase: NME4 (100611890), NME6 (460343), NME7 (457498), NME3 (467867), NME1 (100533953), 107969275, 101059613, 112204144.
- 5-Fluorodeoxyuridine triphosphate => 5-Fluorodeoxyuridine monophosphate. 5-Fluorodeoxyuridine triphosphate + H2O <=> 5-Fluorodeoxyuridine monophosphate + Diphosphate (R11896, EC 3.6.1.23). Catalysed by dUTP diphosphatase: DUT (467675).
- 5-Fluorodeoxyuridine monophosphate => 5-Fluorodeoxyuridine diphosphate. ATP + 5-Fluorodeoxyuridine monophosphate <=> ADP + 5-Fluorodeoxyuridine diphosphate (R11892, EC 2.7.4.14). Catalysed by UMP-CMP kinase: CMPK1.
- 5-Fluorouridine diphosphate => 5-Fluorouridine triphosphate. ATP + 5-Fluorouridine diphosphate <=> ADP + 5-Fluorouridine triphosphate (R11894, EC 2.7.4.6). Catalysed by nucleoside-diphosphate kinase: NME4, NME6, NME7, NME3, NME1, 107969275, 101059613, 112204144.
- Fluorouracil (JP19/USP/INN) <=> Floxuridine (USP/INN). 5-FU + 2-Deoxy-D-ribose 1-phosphate <=> 5-Fluorodeoxyuridine + Orthophosphate (R08230, EC 2.4.2.4). Catalysed by thymidine phosphorylase: TYMP.
- Floxuridine (USP/INN) => 5-Fluorodeoxyuridine monophosphate. 5-Fluorodeoxyuridine + ATP <=> 5-Fluorodeoxyuridine monophosphate + ADP (R08233, EC 2.7.1.21). Catalysed by thymidine kinase: TK2 (454144), TK1 (742176).
- Fluorouracil (JP19/USP/INN) => 5-Fluorouridine monophosphate. 5-FU + 5-Phospho-alpha-D-ribose 1-diphosphate <=> 5-Fluorouridine monophosphate + Diphosphate (R08231, EC 2.4.2.10). Catalysed by uridine monophosphate synthetase: UMPS (460644).
- Tegafur (JP19/USAN/INN) => Fluorouracil (JP19/USP/INN). Tegafur + [Reduced NADPH---hemoprotein reductase] + Oxygen <=> 5-FU + Succinic aldehyde + [Oxidized NADPH---hemoprotein reductase] + H2O (R08225, EC 1.14.14.-). Catalysed by cytochrome P450 family 2 subfamily A6: CYP2A7 (107966456).
- Mercaptopurine (INN) => 6-Thiourate. 6-Mercaptopurine + 2 H2O + 2 Oxygen <=> 6-Thiourate + 2 Hydrogen peroxide (R08235, EC 1.17.3.2). Catalysed by xanthine dehydrogenase/oxidase: XDH (470347).
- Mercaptopurine (INN) => 6-Methylmercaptopurine. 6-Mercaptopurine + S-Adenosyl-L-methionine <=> 6-Methylmercaptopurine + S-Adenosyl-L-homocysteine (R08236, EC 2.1.1.67). Catalysed by thiopurine S-methyltransferase: TPMT (471863).
- 6-Methylmercaptopurine => 6-Methylthiopurine 5'-monophosphate ribonucleotide. 6-Methylmercaptopurine + 5-Phospho-alpha-D-ribose 1-diphosphate <=> 6-Methylthiopurine 5'-monophosphate ribonucleotide + Diphosphate (R08238, EC 2.4.2.8). Catalysed by hypoxanthine phosphoribosyltransferase: HPRT1 (735894).
- Mercaptopurine (INN) => 6-Thioinosine-5'-monophosphate. 6-Mercaptopurine + 5-Phospho-alpha-D-ribose 1-diphosphate <=> 6-Thioinosine-5'-monophosphate + Diphosphate (R08237, EC 2.4.2.8). Catalysed by hypoxanthine phosphoribosyltransferase: HPRT1.
- 6-Thioinosine-5'-monophosphate => 6-Methylthiopurine 5'-monophosphate ribonucleotide. 6-Thioinosine-5'-monophosphate + S-Adenosyl-L-methionine <=> 6-Methylthiopurine 5'-monophosphate ribonucleotide + S-Adenosyl-L-homocysteine (R08239, EC 2.1.1.67). Catalysed by thiopurine S-methyltransferase: TPMT.
- 6-Thioinosine-5'-monophosphate => 6-Thioxanthine 5'-monophosphate. 6-Thioinosine-5'-monophosphate + NAD+ + H2O <=> 6-Thioxanthine 5'-monophosphate + NADH + H+ (R08240, EC 1.1.1.205). Catalysed by IMP dehydrogenase: IMPDH2 (460362), IMPDH1 (463864), 465053.
- 6-Thioxanthine 5'-monophosphate => 6-Thioguanosine monophosphate. 6-Thioxanthine 5'-monophosphate + ATP + L-Glutamine + H2O <=> 6-Thioguanosine monophosphate + AMP + Diphosphate + L-Glutamate (R08244, EC 6.3.5.2). Catalysed by GMP synthase (glutamine-hydrolysing): GMPS (460797).
- 6-Thioguanosine monophosphate => 6-Methylthioguanosine monophosphate. 6-Thioguanosine monophosphate + S-Adenosyl-L-methionine <=> 6-Methylthioguanosine monophosphate + S-Adenosyl-L-homocysteine (R08246, EC 2.1.1.67). Catalysed by thiopurine S-methyltransferase: TPMT.
- 6-Mercaptopurine ribonucleoside triphosphate => 6-Thioinosine-5'-monophosphate. 6-Mercaptopurine ribonucleoside triphosphate + H2O <=> 6-Thioinosine-5'-monophosphate + Diphosphate (R08243, EC 3.6.1.66). Catalysed by XTP/dITP diphosphohydrolase: ITPA (746982).
- Tioguanine (INN) => 6-Thioguanosine monophosphate. Thioguanine + 5-Phospho-alpha-D-ribose 1-diphosphate <=> 6-Thioguanosine monophosphate + Diphosphate (R08245, EC 2.4.2.8). Catalysed by hypoxanthine phosphoribosyltransferase: HPRT1.
- Isoniazid (JP19/USP/INN) => N-Acetylisoniazid. Acetyl-CoA + Isoniazid <=> CoA + N-Acetylisoniazid (R08248, EC 2.3.1.5). Catalysed by arylamine N-acetyltransferase: NAT1 (464023), NAT2 (464024).
- N-Acetylisoniazid => Isonicotinic acid + Acetylhydrazine. N-Acetylisoniazid + H2O <=> Acetylhydrazine + Isonicotinic acid (R08249, EC 3.1.1.1). Catalysed by carboxylesterase 1: 750059, 747009.
- Acetylhydrazine => N,N'-Diacetylhydrazine. Acetyl-CoA + Acetylhydrazine <=> CoA + N,N'-Diacetylhydrazine (R08250, EC 2.3.1.5). Catalysed by arylamine N-acetyltransferase: NAT1, NAT2.
- Hydrazine => Acetylhydrazine. Acetyl-CoA + Hydrazine <=> CoA + Acetylhydrazine (R11902, EC 2.3.1.5). Catalysed by arylamine N-acetyltransferase: NAT1, NAT2.
- Acetylhydrazine => Hepatotoxins. Acetylhydrazine + NADPH + H+ + Oxygen <=> Hepatotoxins + NADP+ + H2O (R11904, EC 1.14.14.-). Catalysed by cytochrome P450 family 2 subfamily E1: CYP2E1 (450857).
- Hepatotoxins => R-S-Glutathione. Hepatotoxins + Glutathione <=> R-S-Glutathione (R11905, EC 2.5.1.18). Catalysed by glutathione S-transferase: MGST3 (457477), 470264, GSTA2 (462769), GSTA3 (462770), GSTA4 (462771), MGST2 (737085), GSTM3 (457128), GSTM5 (745685), GSTT2B (458962), GSTO2 (450720), 107972616, GSTO1 (450719), GSTA5 (741887), GSTA1 (100611543), GSTM4 (457094), GSTM1 (745723), MGST1 (740580), 748759, 107966203, 472094, 100611839, 112206707, 112206709; glutathione S-transferase P: GSTP1 (745954).
- Isoniazid (JP19/USP/INN) => Hydrazine + Isonicotinic acid. Isoniazid + H2O <=> Isonicotinic acid + Hydrazine (R08251, EC 3.1.1.1). Catalysed by carboxylesterase 1: 750059, 747009.
- Irinotecan (INN) => SN-38. Irinotecan + H2O <=> SN-38 + 1,4'-Bipiperidine-1'-carboxylic acid (R08255, EC 3.1.1.1). Catalysed by carboxylesterase 1: 750059, 747009; carboxylesterase 2: CES2, 467996.
- SN-38 => SN38 glucuronide. SN-38 + UDP-glucuronate <=> SN38 glucuronide + UDP (R08259, EC 2.4.1.17). Catalysed by glucuronosyltransferase: UGT2B4 (461285), 461289, UGT2A3 (471220), UGT2B7 (471218), UGT2A2 (742890), 471217, 100611992, 471219, 743607, 461287, 107973969.
- SN38 glucuronide => SN-38. SN38 glucuronide + H2O <=> SN-38 + D-Glucuronate (R08260, EC 3.2.1.31). Catalysed by beta-glucuronidase: GUSB (463443).
- Irinotecan <=> APC (R08256, EC 1.14.14.-). Catalysed by cytochrome P450 family 3 subfamily A4: CYP3A4 (463582).
- Irinotecan => NPC. Irinotecan + 2 [Reduced NADPH---hemoprotein reductase] + 2 Oxygen <=> NPC + Glutaral + 2 [Oxidized NADPH---hemoprotein reductase] + 2 H2O (R08257, EC 1.14.14.-). Catalysed by cytochrome P450 family 3 subfamily A4: CYP3A4.
- NPC => SN-38. NPC + H2O <=> SN-38 + 4-Amino-1-piperidinecarboxylic acid (R08258, EC 3.1.1.1). Catalysed by carboxylesterase 1: 750059, 747009; carboxylesterase 2: CES2, 467996.
- Isoniazid (JP19/USP/INN) => Isonicotinoyl radical. Isoniazid + Hydrogen peroxide <=> Isonicotinoyl radical + Diimine + 2 H2O (R11906, EC 1.11.2.2). Catalysed by myeloperoxidase: MPO (748680).
